Organism: Trochodendron aralioides
Source: MapMan bin assignment (PLAZA 5.0)

Red/far red (22):
TAR636G2769, TAR627G1112, TAR629G1982, TAR629G2523, TAR365G0889, TAR375G1095, TAR365G0375, TAR633G0207, TAR624G0294, TAR374G0912, TAR629G0334, TAR625G0547, TAR623G0160, TAR369G0174, TAR633G0209, TAR362G0512, TAR365G0052, TAR629G3382, TAR633G0200, TAR362G1325, TAR370G0004, TAR633G1458

UV-A/blue (51):
TAR374G1408, TAR371G0496, TAR633G0958, TAR376G0525, TAR626G1691, TAR371G1053, TAR629G0269, TAR628G1056, TAR625G1381, TAR623G0204, TAR633G1563, TAR622G0808, TAR369G0050, TAR622G0471, TAR381G1674, TAR636G1853, TAR622G0611, TAR636G2743, TAR629G3476, TAR365G0783, TAR362G0692, TAR629G2444, TAR633G1497, TAR625G1060, TAR629G1081,
TAR381G0128, TAR561G0001, TAR101G0004, TAR371G0024, TAR622G1009, TAR636G0942, TAR381G0168, TAR374G0528, TAR381G1263, TAR374G1494, TAR369G0121, TAR622G1412, TAR628G0761, TAR622G0937, TAR376G0873, TAR629G2952, TAR626G0054, TAR365G0615, TAR628G1191, TAR376G1082, TAR381G1695, TAR381G0458, TAR622G1396, TAR383G0475, TAR636G2304,
TAR623G1219

UV-B (7):
TAR365G0662, TAR383G0122, TAR625G0164, TAR625G1514, TAR626G0278, TAR628G0304, TAR629G2342

MapMan bin: External stimuli response > light
Identifier: 26.1
Parent bin: External stimuli response
Child terms with annotated genes: External stimuli response > light > red/far red light (22); External stimuli response > light > UV-A/blue light (51); External stimuli response > light > UV-B light (7)
